DTDP-L-rhamnose biosynthesis in Thioalkalivibrio nitratireducens DSM 14787

Class: Carbohydrate biosynthesis. Proteins placed by automatic annotation (unreviewed entries).

Member: dTDP-4-dehydrorhamnose 3,5-epimerase (EC 5.1.3.13). Genes: rmlC [H] (TVNIR_1929, L0DX97)
  dTDP-4-dehydro-6-deoxy-alpha-D-glucose = dTDP-4-dehydro-beta-L-rhamnose [RHEA:16969]
Member: dTDP-4-dehydrorhamnose reductase (EC 1.1.1.133). Genes: spsK [H] (TVNIR_1930, L0DZ00)
  dTDP-beta-L-rhamnose + NADP(+) = dTDP-4-dehydro-beta-L-rhamnose + NADPH + H(+) [RHEA:21796]
